A KEGG organism pathway
Organism: Subtercola sp. PAMC28395 (Prokaryotes > Bacteria > Actinomycetota > Subtercola)
Derived from the reference map by orthology, which does not show that the pathway is active here.

Reaction sequence 1:
1) Pyruvate => (S)-2-Acetolactate. (S)-2-Acetolactate + CO2 <=> 2 Pyruvate (R00226, EC 2.2.1.6). Catalysed by acetolactate synthase I/II/III large subunit: KPL76_07000; acetolactate synthase I/III small subunit: ilvN (KPL76_07005).
2) (S)-2-Acetolactate <=> 3-Hydroxy-3-methyl-2-oxobutanoic acid (R05071, EC 1.1.1.86). Catalysed by ketol-acid reductoisomerase: ilvC (KPL76_07010).
3) 3-Hydroxy-3-methyl-2-oxobutanoic acid <=> (R)-2,3-Dihydroxy-3-methylbutanoate. (R)-2,3-Dihydroxy-3-methylbutanoate + NADP+ <=> 3-Hydroxy-3-methyl-2-oxobutanoic acid + NADPH + H+ (R04440, EC 1.1.1.86). Catalysed by ketol-acid reductoisomerase: ilvC.
- Alternative to steps 2-3: (S)-2-Acetolactate => (R)-2,3-Dihydroxy-3-methylbutanoate. (R)-2,3-Dihydroxy-3-methylbutanoate + NADP+ <=> (S)-2-Acetolactate + NADPH + H+ (R04439, EC 1.1.1.86). Catalysed by ketol-acid reductoisomerase: ilvC.
4) (R)-2,3-Dihydroxy-3-methylbutanoate => 3-Methyl-2-oxobutanoic acid. (R)-2,3-Dihydroxy-3-methylbutanoate <=> 3-Methyl-2-oxobutanoic acid + H2O (R04441, EC 4.2.1.9). Catalysed by dihydroxy-acid dehydratase: ilvD (KPL76_06995).
5) 3-Methyl-2-oxobutanoic acid => L-Valine. L-Valine + 2-Oxoglutarate <=> 3-Methyl-2-oxobutanoic acid + L-Glutamate (R01214, EC 2.6.1.42). Catalysed by branched-chain amino acid aminotransferase: KPL76_07050.
6) New starting compound: 2-Oxobutanoate => (S)-2-Aceto-2-hydroxybutanoate. Pyruvate + 2-Oxobutanoate <=> (S)-2-Aceto-2-hydroxybutanoate + CO2 (R08648, EC 2.2.1.6). Catalysed by acetolactate synthase I/II/III large subunit: KPL76_07000; acetolactate synthase I/III small subunit: ilvN.
7) (S)-2-Aceto-2-hydroxybutanoate <=> (R)-3-Hydroxy-3-methyl-2-oxopentanoate (R05069, EC 1.1.1.86). Catalysed by ketol-acid reductoisomerase: ilvC.
8) (R)-3-Hydroxy-3-methyl-2-oxopentanoate <=> (R)-2,3-Dihydroxy-3-methylpentanoate. (R)-2,3-Dihydroxy-3-methylpentanoate + NADP+ <=> (R)-3-Hydroxy-3-methyl-2-oxopentanoate + NADPH + H+ (R05068, EC 1.1.1.86). Catalysed by ketol-acid reductoisomerase: ilvC.
9) (R)-2,3-Dihydroxy-3-methylpentanoate => (S)-3-Methyl-2-oxopentanoic acid. (R)-2,3-Dihydroxy-3-methylpentanoate <=> (S)-3-Methyl-2-oxopentanoic acid + H2O (R05070, EC 4.2.1.9). Catalysed by dihydroxy-acid dehydratase: ilvD.
10) (S)-3-Methyl-2-oxopentanoic acid => L-Isoleucine. L-Isoleucine + 2-Oxoglutarate <=> (S)-3-Methyl-2-oxopentanoic acid + L-Glutamate (R02199, EC 2.6.1.42). Catalysed by branched-chain amino acid aminotransferase: KPL76_07050.

Reaction sequence 2:
1) 3-Methyl-2-oxobutanoic acid + Acetyl-CoA => alpha-Isopropylmalate. alpha-Isopropylmalate + CoA <=> Acetyl-CoA + 3-Methyl-2-oxobutanoic acid + H2O (R01213, EC 2.3.3.13). Catalysed by 2-isopropylmalate synthase: leuA (KPL76_12235).
2) alpha-Isopropylmalate <=> (2R,3S)-3-Isopropylmalate. alpha-Isopropylmalate <=> 2-Isopropylmaleate + H2O (R03968, EC 4.2.1.33). Catalysed by 3-isopropylmalate/(R)-2-methylmalate dehydratase large subunit: leuC (KPL76_07955); 3-isopropylmalate/(R)-2-methylmalate dehydratase small subunit: leuD (KPL76_07960). Then: (2R,3S)-3-Isopropylmalate <=> 2-Isopropylmaleate + H2O (R04001, EC 4.2.1.33). Catalysed by 3-isopropylmalate/(R)-2-methylmalate dehydratase large subunit: leuC; 3-isopropylmalate/(R)-2-methylmalate dehydratase small subunit: leuD.
3) (2R,3S)-3-Isopropylmalate => 4-Methyl-2-oxopentanoate. (2R,3S)-3-Isopropylmalate + NAD+ <=> (2S)-2-Isopropyl-3-oxosuccinate + NADH + H+ (R04426, EC 1.1.1.85). Catalysed by 3-isopropylmalate dehydrogenase: KPL76_07045. Then: 4-Methyl-2-oxopentanoate + CO2 <=> (2S)-2-Isopropyl-3-oxosuccinate (R01652). Non-enzymatic.

Reaction sequence 3 (genes listed for only part of it):
1) Pyruvate => (R)-2-Methylmalate. Reaction R07399. No gene is listed for this step.
2) (R)-2-Methylmalate => 2-Methylmaleate. (R)-2-Methylmalate <=> 2-Methylmaleate + H2O (R03896, EC 4.2.1.35). Catalysed by 3-isopropylmalate/(R)-2-methylmalate dehydratase large subunit: leuC; 3-isopropylmalate/(R)-2-methylmalate dehydratase small subunit: leuD.
3) 2-Methylmaleate => D-erythro-3-Methylmalate. 2-Methylmaleate + H2O <=> D-erythro-3-Methylmalate (R03898, EC 4.2.1.35). Catalysed by 3-isopropylmalate/(R)-2-methylmalate dehydratase large subunit: leuC; 3-isopropylmalate/(R)-2-methylmalate dehydratase small subunit: leuD.
4) D-erythro-3-Methylmalate => 2-Oxobutanoate. 2-Oxobutanoate + CO2 + NADH + H+ <=> D-erythro-3-Methylmalate + NAD+ (R00994, EC 1.1.1.85). Catalysed by 3-isopropylmalate dehydrogenase: KPL76_07045.

Further reactions:
- L-Threonine => 2-Oxobutanoate. L-Threonine <=> 2-Oxobutanoate + Ammonia (R00996, EC 4.3.1.19). Catalysed by threonine dehydratase: KPL76_13835.
- L-Leucine <=> 4-Methyl-2-oxopentanoate. L-Leucine + 2-Oxoglutarate <=> 4-Methyl-2-oxopentanoate + L-Glutamate (R01090, EC 2.6.1.42). Catalysed by branched-chain amino acid aminotransferase: KPL76_07050.

Name of this pathway: Valine, leucine and isoleucine biosynthesis - Subtercola sp. PAMC28395
KEGG pathway subt00290
Class: Metabolism > Amino acid metabolism

Modules complete in this genome:
- Valine/isoleucine biosynthesis, pyruvate => valine / 2-oxobutanoate => isoleucine (M00019)
- Isoleucine biosynthesis, threonine => 2-oxobutanoate => isoleucine (M00570)
- Leucine biosynthesis, 2-oxoisovalerate => 2-oxoisocaproate (M00432)
